AMP biosynthesis via salvage pathway in Caenorhabditis nigoni

Class: Purine metabolism. Proteins placed by automatic annotation (unreviewed entries).

Sub-pathway: AMP from adenine
Step 1 of 1: adenine phosphoribosyltransferase (EC 2.4.2.7). Genes: Cni-T19B4.3 (B9Z55_000861, A0A2G5VV63)
  AMP + diphosphate = 5-phospho-alpha-D-ribose 1-diphosphate + adenine [RHEA:16609]

Sub-pathway: AMP from adenosine
Step 1 of 1: adenosine kinase (EC 2.7.1.20). Genes: Cni-R07H5.8 (B9Z55_013966, A0A2G5U3Z4)
  adenosine + ATP = AMP + ADP + H(+) [RHEA:20824]
